Protoheme biosynthesis in Amycolatopsis echigonensis

Class: Porphyrin-containing compound metabolism. Proteins placed by automatic annotation (unreviewed entries).

Member: coproporphyrinogen III oxidase (coproporphyrin-forming) (EC 1.3.3.15). Genes: ATK30_1182 (A0A2N3W982)
  coproporphyrinogen III + 3 O2 = coproporphyrin III + 3 H2O2 [RHEA:43436]
Member: coproporphyrin ferrochelatase (EC 4.99.1.9). Genes: cpfC (ATK30_8048, A0A2N3WT71)
  Fe-coproporphyrin III + 2 H(+) = coproporphyrin III + Fe(2+) [RHEA:49572]
